Betaine biosynthesis via choline pathway in Pomatostomus ruficeps

Class: Amine and polyamine biosynthesis. Proteins placed by automatic annotation (unreviewed entries).

Sub-pathway: betaine aldehyde from choline (cytochrome c reductase route)
Step 1 of 1: choline dehydrogenase (EC 1.1.99.1). Genes: Chdh (POSRUF_R07672, A0A7L2TQV0)
  choline + A = betaine aldehyde + AH2 [RHEA:17433]
